# Chromatin organisation > DNA methylation > RNA-independent DNA methylation > BRAT1-BRP1 anti-silencing regulator complex > component BRP1

Organism: Tarenaya hassleriana
Source: MapMan bin assignment (PLAZA 5.0)

Genes assigned to this bin (1):
- THA.LOC104810458

Identifier: 12.5.2.6.2
Parent bin: Chromatin organisation > DNA methylation > RNA-independent DNA methylation > BRAT1-BRP1 anti-silencing regulator complex
